GDP-alpha-D-mannose biosynthesis in Oryzias javanicus

Class: Nucleotide-sugar biosynthesis. Proteins placed by automatic annotation (unreviewed entries).

Sub-pathway: alpha-D-mannose 1-phosphate from D-fructose 6-phosphate
Step 1 of 2: mannose-6-phosphate isomerase (EC 5.3.1.8). Genes: OJAV_G00052510 (A0A3S2MPS9)
  D-mannose 6-phosphate = D-fructose 6-phosphate [RHEA:12356]
Step 2 of 2: phosphomannomutase (EC 5.4.2.8). Genes: OJAV_G00075360 (A0A3S2M6Y0), OJAV_G00012000 (A0A3S2PIL7)
  alpha-D-mannose 1-phosphate = D-mannose 6-phosphate [RHEA:11140]

Not placed at a step:
Other members. Genes: OJAV_G00039780 (A0A3S2Q7F4)
